Pathway: Integrated stress response (ISR) signaling pathway - Paracidovorax citrulli
KEGG pathway aav04156
Organism: Paracidovorax citrulli (Prokaryotes > Bacteria > Betaproteobacteria > Paracidovorax)
Derived from the reference map by orthology, which does not show that the pathway is active here.
Class: Cellular Processes > Cell growth and death

Genes
* Aave_4289: heat shock protein Hsp90 [K04079]
* Aave_R0002: tRNA-Met [K14230]
* Aave_R0004: tRNA-Met [K14230]
* Aave_R0019: tRNA-Met [K14230]
* Aave_1226: chaperone protein DnaK [K04043]
* Aave_0945: chaperonin GroEL [K04077; EC 5.6.1.7]
* Aave_2801: ChaC family protein [K07232; EC 4.3.2.7]
